# TNF signaling pathway - Phyllostomus hastatus (greater spear-nosed bat)
KEGG pathway phas04668
Organism: Phyllostomus hastatus (greater spear-nosed bat) (Eukaryotes > Animals > Mammals > Chiroptera)
Derived from the reference map by orthology, which does not show that the pathway is active here.
Class: Environmental Information Processing > Signal transduction

Tumor necrosis factor (TNF), as a critical cytokine, can induce a wide range of intracellular signal pathways including apoptosis and cell survival as well as inflammation and immunity. Activated TNF is assembled to a homotrimer and binds to its receptors (TNFR1, TNFR2) resulting in the trimerization of TNFR1 or TNFR2. TNFR1 is expressed by nearly all cells and is the major receptor for TNF (also called TNF-alpha). In contrast, TNFR2 is expressed in limited cells such as CD4 and CD8 T lymphocytes, endothelial cells, microglia, oligodendrocytes, neuron subtypes, cardiac myocytes, thymocytes and human mesenchymal stem cells. It is the receptor for both TNF and LTA (also called TNF-beta). Upon binding of the ligand, TNFR mediates the association of some adaptor proteins such as TRADD or TRAF2, which in turn initiate recruitment of signal transducers. TNFR1 signaling induces activation of many genes, primarily controlled by two distinct pathways, NF-kappa B pathway and the MAPK cascade, or apoptosis and necroptosis. TNFR2 signaling activates NF-kappa B pathway including PI3K-dependent NF-kappa B pathway and JNK pathway leading to survival.

[Interactions and regulation (reference wiring, genes placed by orthology)]
- TNF activates TNFRSF1A.
- TNFRSF1A activates TRADD.
- TNFRSF1A dissociates from BAG4.
- TRAF2/TRAF5 activates MAP3K7, MAP3K14 and BIRC2/BIRC3.
- BIRC2/BIRC3 ubiquitinates RIPK1.
- RIPK1 activates IKBKG.
- MAP3K7 phosphorylates MAP2K4/MAP2K7, MAP2K3/MAP2K6 and IKBKB.
- MAP2K3/MAP2K6 phosphorylates MAPK12 group (MAPK12, MAPK11, MAPK13, MAPK14).
- MAPK12 group activates CEBPB.
- MAPK12 group acts indirectly on RPS6KA5/RPS6KA4.
- RPS6KA5/RPS6KA4 activates CREB1 group (CREB1, CREB3L4, CREB3L1, CREB3L3, CREB3, CREB3L2, ATF2, ATF4, CREB5, ATF6B).
- MAP2K4/MAP2K7 phosphorylates MAPK10/MAPK9/MAPK8.
- MAPK10/MAPK9/MAPK8 acts indirectly on JUN/FOS.
- MAPK10/MAPK9/MAPK8 activates ITCH by phosphorylation.
- ITCH inhibits CFLAR.
- CFLAR inhibits CASP8/CASP10.
- CASP8/CASP10 activates CASP7 and CASP3.
- IKBKB phosphorylates NFKBIA.
- NFKBIA dissociates from RELA/NFKB1.
- RELA/NFKB1 induces expression of CFLAR.
- MAP3K14 phosphorylates CHUK.
- MAP3K5 activates MAP2K4/MAP2K7.
- MAP3K8 activates MAP2K4/MAP2K7.
- MAP3K8 phosphorylates MAP2K1.
- MAP2K1 phosphorylates MAPK1/MAPK3.
- MAPK1/MAPK3 acts indirectly on RPS6KA5/RPS6KA4.
- RIPK1 binds RIPK3.
- RIPK3 phosphorylates MLKL.
- MLKL activates PGAM5.
- RIPK1 activates FADD by phosphorylation.
- FADD activates CASP8/CASP10.
- PGAM5 activates DNM1L by dephosphorylation.
- TNF/LTA activates TNFRSF1B.
- TNFRSF1B activates TRAF2 and DAB2IP.
- TNFRSF1B indirectly activates IRF1.
- TRAF2 activates PIK3CA group (PIK3CA, PIK3CB, PIK3CD, PIK3R1, PIK3R2, 123832298 [PIK3R1_2_3]), MAP3K14 and BIRC2/BIRC3.
- MAP3K14 phosphorylates IKBKG/IKBKB/CHUK.
- IKBKG/IKBKB/CHUK phosphorylates NFKBIA.
- PIK3CA group acts indirectly on AKT1/AKT2/AKT3 (phosphorylation).
- BIRC2/BIRC3 activates RIPK1.
- RIPK1 activates MAP2K3.
- MAP2K3 phosphorylates MAPK12 group.
- DAB2IP acts indirectly on MAPK10/MAPK9/MAPK8.
- MAPK10/MAPK9/MAPK8 phosphorylates JUN.
- IRF1 induces expression of IFNB1/123820149 [IFNB].

[Genes]
- PIK3CA (123826750): phosphatidylinositol 4,5-bisphosphate 3-kinase catalytic subunit alpha isoform [K00922; EC 2.7.1.153]
- PIK3CB (123830565): phosphatidylinositol 4,5-bisphosphate 3-kinase catalytic subunit beta isoform isoform X1 [K00922; EC 2.7.1.153]
- PIK3CD (123831922): phosphatidylinositol 4,5-bisphosphate 3-kinase catalytic subunit delta isoform isoform X1 [K00922; EC 2.7.1.153]
- 123805510: stromelysin-1-like [K01394; EC 3.4.24.17]
- MMP9 (123815340): matrix metalloproteinase-9 [K01403; EC 3.4.24.35]
- CASP3 (123807416): caspase-3 [K02187; EC 3.4.22.56]
- FADD (123829338): FAS-associated death domain protein [K02373]
- NFKB1 (123806785): nuclear factor NF-kappa-B p105 subunit isoform X1 [K02580]
- PIK3R1 (123824527): phosphatidylinositol 3-kinase regulatory subunit alpha isoform X1 [K02649]
- PIK3R2 (123828291): phosphatidylinositol 3-kinase regulatory subunit beta [K02649]
- 123832298: phosphatidylinositol 3-kinase regulatory subunit gamma isoform X1 [K02649]
- RIPK1 (123820769): receptor-interacting serine/threonine-protein kinase 1 isoform X1 [K02861; EC 2.7.11.1]
- TNF (123810433): tumor necrosis factor isoform X1 [K03156]
- TNFRSF1A (123810612): tumor necrosis factor receptor superfamily member 1A isoform X1 [K03158]
- TRADD (123806080): tumor necrosis factor receptor type 1-associated DEATH domain protein [K03171]
- TRAF1 (123819750): TNF receptor-associated factor 1 [K03172]
- TRAF2 (123823598): TNF receptor-associated factor 2 isoform X1 [K03173; EC 2.3.2.27]
- TRAF3 (123808159): TNF receptor-associated factor 3 isoform X1 [K03174]
- MAP2K1 (123808110): dual specificity mitogen-activated protein kinase kinase 1 isoform X1 [K04368; EC 2.7.12.2]
- MAPK1 (123806569): mitogen-activated protein kinase 1 [K04371; EC 2.7.11.24]
- MAPK3 (123825523): mitogen-activated protein kinase 3 [K04371; EC 2.7.11.24]
- ATF4 (123816126): cyclic AMP-dependent transcription factor ATF-4 [K04374]
- FOS (123808226): proto-oncogene c-Fos [K04379]
- FAS (123829139): tumor necrosis factor receptor superfamily member 6 [K04390]
- CASP7 (123828762): caspase-7 isoform X1 [K04397; EC 3.4.22.60]
- CASP8 (123824482): caspase-8 isoform X1 [K04398; EC 3.4.22.61]
- CASP10 (123824433): caspase-10 [K04400; EC 3.4.22.63]
- TAB1 (123816012): TGF-beta-activated kinase 1 and MAP3K7-binding protein 1 [K04403]
- TAB2 (123821688): TGF-beta-activated kinase 1 and MAP3K7-binding protein 2 isoform X1 [K04404]
- MAP3K8 (123831179): mitogen-activated protein kinase kinase kinase 8 [K04415; EC 2.7.11.25]
- MAP3K5 (123821582): mitogen-activated protein kinase kinase kinase 5 [K04426; EC 2.7.11.25]
- MAP3K7 (123821751): mitogen-activated protein kinase kinase kinase 7 isoform X1 [K04427; EC 2.7.11.25]
- MAP2K4 (123809359): dual specificity mitogen-activated protein kinase kinase 4 isoform X1 [K04430; EC 2.7.12.2]
- MAP2K7 (123826609): dual specificity mitogen-activated protein kinase kinase 7 isoform X1 [K04431; EC 2.7.12.2]
- MAP2K3 (123809430): dual specificity mitogen-activated protein kinase kinase 3 isoform X1 [K04432; EC 2.7.12.2]
- MAP2K6 (123817154): dual specificity mitogen-activated protein kinase kinase 6 isoform X1 [K04433; EC 2.7.12.2]
- MAPK10 (123806902): mitogen-activated protein kinase 10 isoform X1 [K04440; EC 2.7.11.24]
- MAPK9 (123807193): mitogen-activated protein kinase 9 isoform X1 [K04440; EC 2.7.11.24]
- MAPK8 (123820887): mitogen-activated protein kinase 8 isoform X1 [K04440; EC 2.7.11.24]
- MAPK12 (123816206): mitogen-activated protein kinase 12 [K04441; EC 2.7.11.24]
- MAPK11 (123816247): mitogen-activated protein kinase 11 isoform X1 [K04441; EC 2.7.11.24]
- MAPK13 (123822258): mitogen-activated protein kinase 13 [K04441; EC 2.7.11.24]
- MAPK14 (123822259): mitogen-activated protein kinase 14 isoform X1 [K04441; EC 2.7.11.24]
- RPS6KA5 (123808550): ribosomal protein S6 kinase alpha-5 [K04445; EC 2.7.11.1]
- JUN (123831409): transcription factor AP-1 [K04448]
- ATF2 (123808666): cyclic AMP-dependent transcription factor ATF-2 isoform X1 [K04450]
- AKT1 (123808608): RAC-alpha serine/threonine-protein kinase [K04456; EC 2.7.11.1]
- AKT2 (123823743): RAC-beta serine/threonine-protein kinase [K04456; EC 2.7.11.1]
- AKT3 (123832297): RAC-gamma serine/threonine-protein kinase [K04456; EC 2.7.11.1]
- MAP3K14 (123817083): mitogen-activated protein kinase kinase kinase 14 [K04466; EC 2.7.11.25]
- CHUK (123828668): inhibitor of nuclear factor kappa-B kinase subunit alpha isoform X1 [K04467; EC 2.7.11.10]
- IL1B (123811854): interleukin-1 beta [K04519]
- SOCS3 (123816752): suppressor of cytokine signaling 3 [K04696]
- CFLAR (123824432): CASP8 and FADD-like apoptosis regulator isoform X1 [K04724]
- XIAP (123827723): E3 ubiquitin-protein ligase XIAP [K04725; EC 2.3.2.27]
- NFKBIA (123825207): NF-kappa-B inhibitor alpha [K04734]
- RELA (123829518): transcription factor p65 [K04735]
- TNFRSF1B (123832252): tumor necrosis factor receptor superfamily member 1B [K05141]
- IL18R1 (123812058): LOW QUALITY PROTEIN: interleukin-18 receptor 1 [K05173]
- IL6 (123811876): interleukin-6 isoform X1 [K05405]
- 123820149: interferon beta [K05415]
- IFNB1 (123820232): interferon beta [K05415]
- LIF (123810961): leukemia inhibitory factor [K05419]
- CSF2 (123811909): granulocyte-macrophage colony-stimulating factor [K05427]
- IL15 (123813840): interleukin-15 [K05433]
- VEGFC (123807508): vascular endothelial growth factor C isoform X1 [K05449]
- VEGFD (123830134): vascular endothelial growth factor D isoform X1 [K05449]
- CSF1 (123804682): macrophage colony-stimulating factor 1 isoform X1 [K05453]
- LTA (123810385): lymphotoxin-alpha isoform X1 [K05468]
- 123831057: growth-regulated protein homolog [K05505]
- 123831238: growth-regulated protein homolog [K05505]
- CXCL6 (123831224): C-X-C motif chemokine 5/6 [K05506]
- CX3CL1 (123806135): C-X3-C motif chemokine 1 [K05508]
- ITCH (123814815): E3 ubiquitin-protein ligase Itchy homolog isoform X1 [K05632; EC 2.3.2.26]
- CREB1 (123828120): cyclic AMP-responsive element-binding protein 1 isoform X1 [K05870]
- JAG1 (123814877): jagged-1 [K06052]
- ADAM17 (123822573): disintegrin and metalloproteinase domain-containing protein 17 [K06059; EC 3.4.24.86]
- ICAM1 (123828517): intercellular adhesion molecule 1 [K06490]
- SELE (123818492): E-selectin [K06494]
- VCAM1 (123804644): vascular cell adhesion molecule 1 [K06527]
- IKBKB (123807522): inhibitor of nuclear factor kappa-B kinase subunit beta isoform X1 [K07209; EC 2.7.11.10]
- IKBKG (123823081): NF-kappa-B essential modulator isoform X1 [K07210]
- MMP14 (123820486): matrix metalloproteinase-14 (membrane-inserted) [K07763; EC 3.4.24.80]
- CYLD (123805812): ubiquitin carboxyl-terminal hydrolase CYLD isoform X1 [K08601; EC 3.4.19.12]
- RIPK3 (123820471): receptor-interacting serine/threonine-protein kinase 3 isoform X1 [K08847; EC 2.7.11.1]
- MLKL (123805911): mixed lineage kinase domain-like protein [K08849; EC 2.7.11.1]
- JUNB (123828298): transcription factor jun-B [K09028]
- CREB5 (123811809): cyclic AMP-responsive element-binding protein 5 isoform X1 [K09047]
- CREB3L4 (123804840): cyclic AMP-responsive element-binding protein 3-like protein 4 [K09048]
- CREB3L1 (123810038): cyclic AMP-responsive element-binding protein 3-like protein 1 isoform X1 [K09048]
- CREB3L3 (123813639): cyclic AMP-responsive element-binding protein 3-like protein 3 isoform X1 [K09048]
- CREB3 (123819667): cyclic AMP-responsive element-binding protein 3 isoform X1 [K09048]
- CREB3L2 (123829665): cyclic AMP-responsive element-binding protein 3-like protein 2 isoform X1 [K09048]
- ATF6B (123810486): cyclic AMP-dependent transcription factor ATF-6 beta isoform X1 [K09049]
- BCL3 (123822965): B-cell lymphoma 3 protein [K09258]
- IRF1 (123812597): interferon regulatory factor 1 [K09444]
- BAG4 (123807547): BAG family molecular chaperone regulator 4 isoform X1 [K09558]
- TRAF5 (123818527): TNF receptor-associated factor 5 [K09849]
- CEBPB (123815375): CCAAT/enhancer-binding protein beta [K10048]
- NOD2 (123805853): nucleotide-binding oligomerization domain-containing protein 2 [K10165]
- TNFAIP3 (123822086): tumor necrosis factor, alpha-induced protein 3 [K11859; EC 3.4.19.12]
- PTGS2 (123818377): prostaglandin G/H synthase 2 [K11987; EC 1.14.99.1]
- CCL5 (123817355): C-C motif chemokine 5 [K12499]
- CXCL10 (123831223): C-X-C motif chemokine 10 [K12671]
- TAB3 (123830057): TAK1-binding protein 3 [K12793]
- 123817409: C-C motif chemokine 2 [K14624]
- CCL20 (123829380): C-C motif chemokine 20 [K14625]
- PGAM5 (123820894): serine/threonine-protein phosphatase PGAM5 [K15637; EC 3.1.3.16]
- BIRC2 (123805465): baculoviral IAP repeat-containing protein 2 [K16060]
- BIRC3 (123805489): baculoviral IAP repeat-containing protein 3 [K16060]
- EDN1 (123824015): endothelin-1 [K16366]
- RPS6KA4 (123829479): ribosomal protein S6 kinase alpha-4 isoform X1 [K16510; EC 2.7.11.1]
- DNM1L (123813027): dynamin-1-like protein isoform X1 [K17065; EC 3.6.5.5]
- DAB2IP (123819672): disabled homolog 2-interacting protein [K19901]
- FRMD8 (123829329): FERM domain-containing protein 8 [K23972]
